Biosynthesis of various siderophores - Amycolatopsis roodepoortensis
KEGG pathway aroo00975
Organism: Amycolatopsis roodepoortensis (Prokaryotes > Bacteria > Actinomycetota > Amycolatopsis)
Projected from a reference pathway through KEGG orthologs, so not all of it need apply to this organism.
Class: Metabolism > Biosynthesis of other secondary metabolites

## Reactions
* O-Phospho-L-serine => N-[(2S)-2-Amino-2-carboxyethyl]-L-glutamate. O-Phospho-L-serine + L-Glutamate <=> N-[(2S)-2-Amino-2-carboxyethyl]-L-glutamate + Orthophosphate (R11705, EC 2.5.1.140). Catalysed by N-(2-amino-2-carboxyethyl)-L-glutamate synthase: sbnA (NQK81_39475).
* Links L-Aspartate 4-semialdehyde and L-2,4-Diaminobutanoate. L-Glutamate + L-Aspartate 4-semialdehyde <=> 2-Oxoglutarate + L-2,4-Diaminobutanoate (R06977, EC 2.6.1.76). Catalysed by diaminobutyrate-2-oxoglutarate transaminase: ectB (NQK81_28680).
